Fatty acid degradation - Acinetobacter dispersus
KEGG pathway ads00071
Organism: Acinetobacter dispersus (Prokaryotes > Bacteria > other Gammaproteobacteria > Acinetobacter)
The steps and any description are KEGG's general ones. This genome's genes are matched to them by orthology.
Only part of this genome's gene assignments is listed here.
Class: Metabolism > Lipid metabolism

## beta-Oxidation (module M00087, complete in this genome)
Step 1: Palmitoyl-CoA => trans-Hexadec-2-enoyl-CoA. Palmitoyl-CoA + FAD <=> trans-Hexadec-2-enoyl-CoA + FADH2 (R01279, EC 1.3.8.7, 1.3.8.8). Catalysed by acyl-CoA dehydrogenase: FPL17_06015, FPL17_14290, FPL17_17070; long-chain-acyl-CoA dehydrogenase: FPL17_04005, FPL17_16605.
Step 2: trans-Hexadec-2-enoyl-CoA <=> (S)-3-Hydroxyhexadecanoyl-CoA. (S)-3-Hydroxyhexadecanoyl-CoA <=> trans-Hexadec-2-enoyl-CoA + H2O (R04738, EC 4.2.1.17). Catalysed by enoyl-CoA hydratase: FPL17_05960, FPL17_13720; 3-hydroxyacyl-CoA dehydrogenase / enoyl-CoA hydratase / 3-hydroxybutyryl-CoA epimerase / enoyl-CoA isomerase: fadB (FPL17_12680).
Step 3: (S)-3-Hydroxyhexadecanoyl-CoA <=> 3-Oxopalmitoyl-CoA. (S)-3-Hydroxyhexadecanoyl-CoA + NAD+ <=> 3-Oxopalmitoyl-CoA + NADH + H+ (R04737, EC 1.1.1.35). Catalysed by 3-hydroxyacyl-CoA dehydrogenase / enoyl-CoA hydratase / 3-hydroxybutyryl-CoA epimerase / enoyl-CoA isomerase: fadB.
Step 4: 3-Oxopalmitoyl-CoA <=> Tetradecanoyl-CoA + Acetyl-CoA. Tetradecanoyl-CoA + Acetyl-CoA <=> CoA + 3-Oxopalmitoyl-CoA (R03991, EC 2.3.1.16). Catalysed by acetyl-CoA acyltransferase: fadA (FPL17_12685).
Step 5: Tetradecanoyl-CoA => trans-Tetradec-2-enoyl-CoA. Tetradecanoyl-CoA + FAD <=> trans-Tetradec-2-enoyl-CoA + FADH2 (R03990, EC 1.3.8.7, 1.3.8.8). Catalysed by acyl-CoA dehydrogenase: FPL17_06015, FPL17_14290, FPL17_17070; long-chain-acyl-CoA dehydrogenase: FPL17_04005, FPL17_16605.
Step 6: trans-Tetradec-2-enoyl-CoA <=> (S)-3-Hydroxytetradecanoyl-CoA. (S)-3-Hydroxytetradecanoyl-CoA <=> trans-Tetradec-2-enoyl-CoA + H2O (R04740, EC 4.2.1.17). Catalysed by enoyl-CoA hydratase: FPL17_05960, FPL17_13720; 3-hydroxyacyl-CoA dehydrogenase / enoyl-CoA hydratase / 3-hydroxybutyryl-CoA epimerase / enoyl-CoA isomerase: fadB.
Step 7: (S)-3-Hydroxytetradecanoyl-CoA <=> 3-Oxotetradecanoyl-CoA. (S)-3-Hydroxytetradecanoyl-CoA + NAD+ <=> 3-Oxotetradecanoyl-CoA + NADH (R04739, EC 1.1.1.35). Catalysed by 3-hydroxyacyl-CoA dehydrogenase / enoyl-CoA hydratase / 3-hydroxybutyryl-CoA epimerase / enoyl-CoA isomerase: fadB.
Step 8: 3-Oxotetradecanoyl-CoA <=> Lauroyl-CoA + Acetyl-CoA. Lauroyl-CoA + Acetyl-CoA <=> CoA + 3-Oxotetradecanoyl-CoA (R03858, EC 2.3.1.16). Catalysed by acetyl-CoA acyltransferase: fadA.
Step 9: Lauroyl-CoA => 2-trans-Dodecenoyl-CoA. Lauroyl-CoA + FAD <=> 2-trans-Dodecenoyl-CoA + FADH2 (R03857, EC 1.3.8.7, 1.3.8.8). Catalysed by acyl-CoA dehydrogenase: FPL17_06015, FPL17_14290, FPL17_17070; long-chain-acyl-CoA dehydrogenase: FPL17_04005, FPL17_16605.
Step 10: 2-trans-Dodecenoyl-CoA <=> (S)-3-Hydroxydodecanoyl-CoA. (S)-3-Hydroxydodecanoyl-CoA <=> 2-trans-Dodecenoyl-CoA + H2O (R04170, EC 4.2.1.17). Catalysed by enoyl-CoA hydratase: FPL17_05960, FPL17_13720; 3-hydroxyacyl-CoA dehydrogenase / enoyl-CoA hydratase / 3-hydroxybutyryl-CoA epimerase / enoyl-CoA isomerase: fadB.
Step 11: (S)-3-Hydroxydodecanoyl-CoA <=> 3-Oxododecanoyl-CoA. (S)-3-Hydroxydodecanoyl-CoA + NAD+ <=> 3-Oxododecanoyl-CoA + NADH + H+ (R04741, EC 1.1.1.35). Catalysed by 3-hydroxyacyl-CoA dehydrogenase / enoyl-CoA hydratase / 3-hydroxybutyryl-CoA epimerase / enoyl-CoA isomerase: fadB.
Step 12: 3-Oxododecanoyl-CoA <=> Decanoyl-CoA + Acetyl-CoA. Decanoyl-CoA + Acetyl-CoA <=> CoA + 3-Oxododecanoyl-CoA (R04742, EC 2.3.1.16). Catalysed by acetyl-CoA acyltransferase: fadA.
Step 13: Decanoyl-CoA => trans-Dec-2-enoyl-CoA. Decanoyl-CoA + FAD <=> trans-Dec-2-enoyl-CoA + FADH2 (R04754, EC 1.3.8.7, 1.3.8.8). Catalysed by acyl-CoA dehydrogenase: FPL17_06015, FPL17_14290, FPL17_17070; long-chain-acyl-CoA dehydrogenase: FPL17_04005, FPL17_16605.
Step 14: trans-Dec-2-enoyl-CoA <=> (S)-Hydroxydecanoyl-CoA. (S)-Hydroxydecanoyl-CoA <=> trans-Dec-2-enoyl-CoA + H2O (R04744, EC 4.2.1.17). Catalysed by enoyl-CoA hydratase: FPL17_05960, FPL17_13720; 3-hydroxyacyl-CoA dehydrogenase / enoyl-CoA hydratase / 3-hydroxybutyryl-CoA epimerase / enoyl-CoA isomerase: fadB.
Step 15: (S)-Hydroxydecanoyl-CoA <=> 3-Oxodecanoyl-CoA. Reaction R04743.
Step 16: 3-Oxodecanoyl-CoA <=> Octanoyl-CoA + Acetyl-CoA. Octanoyl-CoA + Acetyl-CoA <=> CoA + 3-Oxodecanoyl-CoA (R03778, EC 2.3.1.16). Catalysed by acetyl-CoA acyltransferase: fadA.
Step 17: Octanoyl-CoA => trans-Oct-2-enoyl-CoA. Octanoyl-CoA + FAD <=> trans-Oct-2-enoyl-CoA + FADH2 (R03777, EC 1.3.8.7, 1.3.8.8). Catalysed by acyl-CoA dehydrogenase: FPL17_06015, FPL17_14290, FPL17_17070; long-chain-acyl-CoA dehydrogenase: FPL17_04005, FPL17_16605.
Step 18: trans-Oct-2-enoyl-CoA <=> (S)-3-Hydroxyoctanoyl-CoA. (S)-3-Hydroxyoctanoyl-CoA <=> trans-Oct-2-enoyl-CoA + H2O (R04746, EC 4.2.1.17). Catalysed by enoyl-CoA hydratase: FPL17_05960, FPL17_13720; 3-hydroxyacyl-CoA dehydrogenase / enoyl-CoA hydratase / 3-hydroxybutyryl-CoA epimerase / enoyl-CoA isomerase: fadB.
Step 19: (S)-3-Hydroxyoctanoyl-CoA <=> 3-Oxooctanoyl-CoA. (S)-3-Hydroxyoctanoyl-CoA + NAD+ <=> 3-Oxooctanoyl-CoA + NADH + H+ (R04745, EC 1.1.1.35). Catalysed by 3-hydroxyacyl-CoA dehydrogenase / enoyl-CoA hydratase / 3-hydroxybutyryl-CoA epimerase / enoyl-CoA isomerase: fadB.
Step 20: 3-Oxooctanoyl-CoA <=> Hexanoyl-CoA + Acetyl-CoA. Hexanoyl-CoA + Acetyl-CoA <=> CoA + 3-Oxooctanoyl-CoA (R04747, EC 2.3.1.16). Catalysed by acetyl-CoA acyltransferase: fadA.
Step 21: Hexanoyl-CoA => trans-Hex-2-enoyl-CoA. Hexanoyl-CoA + FAD <=> trans-Hex-2-enoyl-CoA + FADH2 (R04751, EC 1.3.8.1, 1.3.8.7, 1.3.8.8). Catalysed by butyryl-CoA dehydrogenase: FPL17_13725; acyl-CoA dehydrogenase: FPL17_06015, FPL17_14290, FPL17_17070; long-chain-acyl-CoA dehydrogenase: FPL17_04005, FPL17_16605.
Step 22: trans-Hex-2-enoyl-CoA <=> (S)-Hydroxyhexanoyl-CoA. (S)-Hydroxyhexanoyl-CoA <=> trans-Hex-2-enoyl-CoA + H2O (R04749, EC 4.2.1.17). Catalysed by enoyl-CoA hydratase: FPL17_05960, FPL17_13720; 3-hydroxyacyl-CoA dehydrogenase / enoyl-CoA hydratase / 3-hydroxybutyryl-CoA epimerase / enoyl-CoA isomerase: fadB.
Step 23: (S)-Hydroxyhexanoyl-CoA <=> 3-Oxohexanoyl-CoA. (S)-Hydroxyhexanoyl-CoA + NAD+ <=> 3-Oxohexanoyl-CoA + NADH + H+ (R04748, EC 1.1.1.35). Catalysed by 3-hydroxyacyl-CoA dehydrogenase / enoyl-CoA hydratase / 3-hydroxybutyryl-CoA epimerase / enoyl-CoA isomerase: fadB.
Step 24: 3-Oxohexanoyl-CoA <=> Butanoyl-CoA + Acetyl-CoA. Acetyl-CoA + Butanoyl-CoA <=> CoA + 3-Oxohexanoyl-CoA (R01177, EC 2.3.1.16, 2.3.1.9). Catalysed by acetyl-CoA C-acetyltransferase: FPL17_07330, FPL17_17920, FPL17_17985; acetyl-CoA acyltransferase: fadA.
Step 25: Butanoyl-CoA => Crotonoyl-CoA. Butanoyl-CoA + FAD <=> FADH2 + Crotonoyl-CoA (R01175, EC 1.3.8.1, 1.3.8.7). Catalysed by butyryl-CoA dehydrogenase: FPL17_13725; acyl-CoA dehydrogenase: FPL17_06015, FPL17_14290, FPL17_17070.
Step 26: Crotonoyl-CoA <=> (S)-3-Hydroxybutanoyl-CoA. (S)-3-Hydroxybutanoyl-CoA <=> Crotonoyl-CoA + H2O (R03026, EC 4.2.1.17). Catalysed by enoyl-CoA hydratase: FPL17_05960, FPL17_13720; 3-hydroxyacyl-CoA dehydrogenase / enoyl-CoA hydratase / 3-hydroxybutyryl-CoA epimerase / enoyl-CoA isomerase: fadB.
Step 27: (S)-3-Hydroxybutanoyl-CoA <=> Acetoacetyl-CoA. (S)-3-Hydroxybutanoyl-CoA + NAD+ <=> Acetoacetyl-CoA + NADH + H+ (R01975, EC 1.1.1.35). Catalysed by 3-hydroxyacyl-CoA dehydrogenase / enoyl-CoA hydratase / 3-hydroxybutyryl-CoA epimerase / enoyl-CoA isomerase: fadB.
Step 28: Acetoacetyl-CoA <=> Acetyl-CoA. 2 Acetyl-CoA <=> CoA + Acetoacetyl-CoA (R00238, EC 2.3.1.16, 2.3.1.9). Catalysed by acetyl-CoA C-acetyltransferase: FPL17_07330, FPL17_17920, FPL17_17985; acetyl-CoA acyltransferase: fadA.

## Further reactions
* Hexadecanoic acid <=> Palmitoyl-CoA. ATP + Hexadecanoic acid + CoA <=> AMP + Palmitoyl-CoA + Diphosphate (R01280, EC 6.2.1.3). Catalysed by long-chain-fatty-acid---CoA ligase: FPL17_13160.
* (S)-3-Hydroxybutanoyl-CoA <=> (R)-3-Hydroxybutanoyl-CoA (R03276, EC 5.1.2.3). Catalysed by 3-hydroxyacyl-CoA dehydrogenase / enoyl-CoA hydratase / 3-hydroxybutyryl-CoA epimerase / enoyl-CoA isomerase: fadB.
* Glutaryl-CoA => Crotonoyl-CoA. Glutaryl-CoA + FAD <=> FADH2 + Crotonoyl-CoA + CO2 (R02487, EC 1.3.8.6). Catalysed by glutaryl-CoA dehydrogenase: FPL17_13350.
* cis,cis-3,6-Dodecadienoyl-CoA <=> trans,cis-Lauro-2,6-dienoyl-CoA (R04756, EC 5.3.3.8). Catalysed by 3-hydroxyacyl-CoA dehydrogenase / enoyl-CoA hydratase / 3-hydroxybutyryl-CoA epimerase / enoyl-CoA isomerase: fadB.
* Primary alcohol <=> Aldehyde. Primary alcohol + NAD+ <=> Aldehyde + NADH + H+ (R00623, EC 1.1.1.1). Catalysed by alcohol dehydrogenase: FPL17_06590, FPL17_18750; S-(hydroxymethyl)glutathione dehydrogenase / alcohol dehydrogenase: FPL17_04755.
* Fatty acid => omega-Hydroxy fatty acid. Fatty acid + Oxygen + 2 Reduced rubredoxin + 2 H+ <=> omega-Hydroxy fatty acid + 2 Oxidized rubredoxin + H2O (R01347, EC 1.14.15.3). Catalysed by alkane 1-monooxygenase: FPL17_03275, FPL17_06025.
* Oxidized rubredoxin => Reduced rubredoxin. 2 Reduced rubredoxin + NAD+ + H+ <=> 2 Oxidized rubredoxin + NADH (R02000, EC 1.18.1.1, 1.18.1.3). Catalysed by 3-phenylpropionate/trans-cinnamate dioxygenase ferredoxin reductase component: FPL17_02560; rubredoxin---NAD+ reductase: FPL17_01335.
* Reduced rubredoxin + Alkane => Primary alcohol + Oxidized rubredoxin. Alkane + 2 Reduced rubredoxin + Oxygen + 2 H+ <=> 2 Oxidized rubredoxin + Primary alcohol + H2O (R02281, EC 1.14.15.3). Catalysed by alkane 1-monooxygenase: FPL17_03275, FPL17_06025.

## Modules complete in this genome
* beta-Oxidation, acyl-CoA synthesis (M00086)
* beta-Oxidation (M00087)
